Type II secretion/Type IV pili in Nocardiopsis alba ATCC BAA-2165

Genome GCF_000294515.1 (Actinomycetota); 2 of 27 orthologous groups present.

- GspO, Type II secretion system/type IV prepilin peptidase GspO/PulO/PilD (COG1989): B005_RS17080 (WP_014908569.1, 324 aa)
- PilF, Type IV pilus assembly pilotin PilF, contains TPR repeats (COG3063): B005_RS19605 (WP_081536540.1, 645 aa)
Not found in this genome: EpsS (COG6003), FimT (COG4970), GspC (COG3031), GspD (COG1450), GspE (COG2804), GspF (COG1459), GspL (COG4972), GspM (COG3166), GspN (COG6001), GspO (COG2165), GspS (COG6002), ComE (COG4796), PulJ (COG4795), PilO (COG3167), FimV (COG3170), PilA (COG4969), PilE (COG4968), PilJ (COG6004), PilT (COG2805), PilV (COG4967), PilW (COG4966), PilX (COG4726), PilY1 (COG3419), PilX2 (COG6006), PilY2 (COG6005)
